# Folate biosynthesis - Candidatus Contubernalis alkaliaceticus
KEGG pathway calk00790
Organism: Candidatus Contubernalis alkaliaceticus (Prokaryotes > Bacteria > other Bacillota > Contubernalis)
Derived from the reference map by orthology, which does not show that the pathway is active here.
Class: Metabolism > Metabolism of cofactors and vitamins

PreQ1 biosynthesis, GTP => 7-Aminomethyl-7-deazaguanine (module M00988, complete in this genome):
1) GTP => Formamidopyrimidine nucleoside triphosphate. GTP + H2O <=> Formamidopyrimidine nucleoside triphosphate (R00428, EC 3.5.4.16). Catalysed by GTP cyclohydrolase IA: folE (HUE98_13165).
2) Formamidopyrimidine nucleoside triphosphate => 2,5-Diaminopyrimidine nucleoside triphosphate. Formamidopyrimidine nucleoside triphosphate + H2O <=> 2,5-Diaminopyrimidine nucleoside triphosphate + Formate (R05046, EC 3.5.4.16). Catalysed by GTP cyclohydrolase IA: folE.
3) 2,5-Diaminopyrimidine nucleoside triphosphate <=> 2,5-Diamino-6-(5'-triphosphoryl-3',4'-trihydroxy-2'-oxopentyl)-amino-4-oxopyrimidine (R05048, EC 3.5.4.16). Catalysed by GTP cyclohydrolase IA: folE.
4) 2,5-Diamino-6-(5'-triphosphoryl-3',4'-trihydroxy-2'-oxopentyl)-amino-4-oxopyrimidine => 7,8-Dihydroneopterin 3'-triphosphate. 7,8-Dihydroneopterin 3'-triphosphate + H2O <=> 2,5-Diamino-6-(5'-triphosphoryl-3',4'-trihydroxy-2'-oxopentyl)-amino-4-oxopyrimidine (R04639, EC 3.5.4.16). Catalysed by GTP cyclohydrolase IA: folE.
5) 7,8-Dihydroneopterin 3'-triphosphate => 6-Carboxy-5,6,7,8-tetrahydropterin. 7,8-Dihydroneopterin 3'-triphosphate + H2O <=> 6-Carboxy-5,6,7,8-tetrahydropterin + Acetaldehyde + Triphosphate (R09959, EC 4.1.2.50). Catalysed by 6-pyruvoyltetrahydropterin/6-carboxytetrahydropterin synthase: queD (HUE98_09820).
6) 6-Carboxy-5,6,7,8-tetrahydropterin => 7-Carboxy-7-carbaguanine. 6-Carboxy-5,6,7,8-tetrahydropterin <=> 7-Carboxy-7-carbaguanine + Ammonia (R10002, EC 4.3.99.3). Catalysed by 7-carboxy-7-deazaguanine synthase: HUE98_09810.
7) 7-Carboxy-7-carbaguanine => 7-Cyano-7-carbaguanine. 2 ATP + Ammonia + 7-Carboxy-7-carbaguanine <=> 2 AMP + 2 Diphosphate + 7-Cyano-7-carbaguanine (R09978, EC 6.3.4.20). Catalysed by 7-cyano-7-deazaguanine synthase: queC (HUE98_04375), HUE98_09815.
8) 7-Cyano-7-carbaguanine => 7-Aminomethyl-7-carbaguanine. 7-Aminomethyl-7-carbaguanine + 2 NADP+ <=> 7-Cyano-7-carbaguanine + 2 NADPH + 2 H+ (R07605, EC 1.7.1.13). Catalysed by 7-cyano-7-deazaguanine reductase: queF (HUE98_06655).

Tetrahydrofolate biosynthesis, GTP => THF (module M00126, partly present):
1) GTP => Formamidopyrimidine nucleoside triphosphate. Reaction R00428 (folE), as in step 1 of module M00988.
2) Formamidopyrimidine nucleoside triphosphate => 2,5-Diaminopyrimidine nucleoside triphosphate. Reaction R05046 (folE), as in step 2 of module M00988.
3) 2,5-Diaminopyrimidine nucleoside triphosphate => 2,5-Diamino-6-(5'-triphosphoryl-3',4'-trihydroxy-2'-oxopentyl)-amino-4-oxopyrimidine. Reaction R05048 (folE), as in step 3 of module M00988.
4) 2,5-Diamino-6-(5'-triphosphoryl-3',4'-trihydroxy-2'-oxopentyl)-amino-4-oxopyrimidine => 7,8-Dihydroneopterin 3'-triphosphate. Reaction R04639 (folE), as in step 4 of module M00988.
5) 7,8-Dihydroneopterin 3'-triphosphate => Dihydroneopterin phosphate. Reaction R04638. No gene is listed for this step.
6) Dihydroneopterin phosphate => 7,8-Dihydroneopterin. Reaction R04621. No gene is listed for this step.
7) 7,8-Dihydroneopterin => 6-(Hydroxymethyl)-7,8-dihydropterin. 7,8-Dihydroneopterin <=> Glycolaldehyde + 6-(Hydroxymethyl)-7,8-dihydropterin (R03504, EC 4.1.2.25). Catalysed by 7,8-dihydroneopterin aldolase/epimerase/oxygenase: folB (HUE98_13150).
8) 6-(Hydroxymethyl)-7,8-dihydropterin => 6-Hydroxymethyl-7,8-dihydropterin diphosphate. ATP + 6-(Hydroxymethyl)-7,8-dihydropterin <=> AMP + 6-Hydroxymethyl-7,8-dihydropterin diphosphate (R03503, EC 2.7.6.3). Catalysed by 2-amino-4-hydroxy-6-hydroxymethyldihydropteridine diphosphokinase: folK (HUE98_13145).
9) From the product of step 7: 6-(Hydroxymethyl)-7,8-dihydropterin => Dihydropteroate. 6-(Hydroxymethyl)-7,8-dihydropterin + 4-Aminobenzoate <=> Dihydropteroate + H2O (R03066, EC 2.5.1.15). Catalysed by dihydropteroate synthase: folP (HUE98_13155).
10) From the product of step 8: 6-Hydroxymethyl-7,8-dihydropterin diphosphate => Dihydropteroate. 6-Hydroxymethyl-7,8-dihydropterin diphosphate + 4-Aminobenzoate <=> Diphosphate + Dihydropteroate (R03067, EC 2.5.1.15). Catalysed by dihydropteroate synthase: folP.
11) Dihydropteroate => Dihydrofolate. ATP + Dihydropteroate + L-Glutamate <=> ADP + Orthophosphate + Dihydrofolate (R02237, EC 6.3.2.12, 6.3.2.17). Catalysed by dihydrofolate synthase / folylpolyglutamate synthase: HUE98_01675.
12) Dihydrofolate <=> Tetrahydrofolate. Reaction R00936 or R00939. No gene is listed for this step.

Further reactions:
- GTP => 2,5-Diamino-6-(5-phospho-D-ribosylamino)pyrimidin-4(3H)-one. GTP + 4 H2O <=> Formate + 2,5-Diamino-6-(5-phospho-D-ribosylamino)pyrimidin-4(3H)-one + 2 Orthophosphate (R00425, EC 3.5.4.25). Catalysed by 3,4-dihydroxy 2-butanone 4-phosphate synthase / GTP cyclohydrolase II: HUE98_12130.
- 7,8-Dihydroneopterin 3'-triphosphate => 6-Pyruvoyltetrahydropterin. 7,8-Dihydroneopterin 3'-triphosphate <=> 6-Pyruvoyltetrahydropterin + Triphosphate (R04286, EC 4.2.3.12). Catalysed by 6-pyruvoyltetrahydropterin/6-carboxytetrahydropterin synthase: queD.
- GTP => (8S)-3',8-Cyclo-7,8-dihydroguanosine 5'-triphosphate. GTP + S-Adenosyl-L-methionine + Reduced acceptor <=> (8S)-3',8-Cyclo-7,8-dihydroguanosine 5'-triphosphate + 5'-Deoxyadenosine + L-Methionine + Acceptor (R09394, EC 4.1.99.22). Catalysed by GTP 3',8-cyclase: moaA (HUE98_15535).
- (8S)-3',8-Cyclo-7,8-dihydroguanosine 5'-triphosphate => Precursor Z. (8S)-3',8-Cyclo-7,8-dihydroguanosine 5'-triphosphate + H2O <=> Precursor Z + Diphosphate (R11372, EC 4.6.1.17). Catalysed by cyclic pyranopterin monophosphate synthase: moaC (HUE98_01715).
- Adenylated molybdopterin => Molybdoenzyme molybdenum cofactor. Adenylated molybdopterin + Molybdate <=> Molybdoenzyme molybdenum cofactor + AMP + H2O (R09735, EC 2.10.1.1). Catalysed by molybdopterin molybdotransferase: HUE98_05000, HUE98_05005, HUE98_15525.
- 7,8-Dihydroneopterin => 7,8-Dihydroxanthopterin. 7,8-Dihydroneopterin + Oxygen <=> 7,8-Dihydroxanthopterin + Formate + Glycolaldehyde (R11037, EC 1.13.11.81). Catalysed by 7,8-dihydroneopterin aldolase/epimerase/oxygenase: folB.
- 7,8-Dihydroneopterin <=> 7,8-Dihydromonapterin (R11073, EC 5.1.99.8). Catalysed by 7,8-dihydroneopterin aldolase/epimerase/oxygenase: folB.
- 4-(beta-D-Ribofuranosyl)aniline 5'-phosphate + 6-Hydroxymethyl-7,8-dihydropterin diphosphate => N-[(7,8-Dihydropterin-6-yl)methyl]-4-(beta-D-ribofuranosyl)aniline 5'-phosphate. 6-Hydroxymethyl-7,8-dihydropterin diphosphate + 4-(beta-D-Ribofuranosyl)aniline 5'-phosphate <=> N-[(7,8-Dihydropterin-6-yl)methyl]-4-(beta-D-ribofuranosyl)aniline 5'-phosphate + Diphosphate (R10339, EC 2.5.1.105). Catalysed by 7,8-dihydropterin-6-yl-methyl-4-(beta-D-ribofuranosyl)aminobenzene 5'-phosphate synthase: HUE98_09870.
- Tetrahydrofolate <=> THF-L-glutamate. ATP + Tetrahydrofolate + L-Glutamate <=> ADP + Orthophosphate + THF-L-glutamate (R00942, EC 6.3.2.17). Catalysed by dihydrofolate synthase / folylpolyglutamate synthase: HUE98_01675.
- Chorismate => 4-Amino-4-deoxychorismate. Chorismate + L-Glutamine <=> 4-Amino-4-deoxychorismate + L-Glutamate (R01716, EC 2.6.1.85). Catalysed by para-aminobenzoate synthetase component II: HUE98_09935; para-aminobenzoate synthetase component I: pabB (HUE98_09930).
- THF-polyglutamate <=> THF-polyglutamate. ATP + THF-polyglutamate(n) + L-Glutamate <=> ADP + Orthophosphate + THF-polyglutamate(n+1) (R04241, EC 6.3.2.17). Catalysed by dihydrofolate synthase / folylpolyglutamate synthase: HUE98_01675.

Modules complete in this genome:
- PreQ1 biosynthesis, GTP => 7-Aminomethyl-7-deazaguanine (M00988)
